Organism: Desulfuribacillus stibiiarsenatis. Proteins placed by automatic annotation (unreviewed entries).

Sub-pathway: isocitrate from oxaloacetate
Step 1 of 2: citrate synthase (unknown stereospecificity) (EC 2.3.3.16); citrate (Si)-synthase (EC 2.3.3.1). Genes: BHU72_09015 (A0A1E5L3G9), BHU72_05910 (A0A1E5L4U0)
  oxaloacetate + acetyl-CoA + H2O = citrate + CoA + H(+) [RHEA:16845]

Not placed at a step:
Other members. Genes: BHU72_10175 (A0A1E5L9K0)

Pathway: tricarboxylic acid cycle (carbohydrate metabolism) in Desulfuribacillus stibiiarsenatis.
